Organism: Chenopodium quinoa
Source: MapMan bin assignment (MapMan store resource 546)

Genes assigned to this bin (3):
- aur62030753-ra
- aur62036398-ra
- aur62040627-ra

MapMan bin: Cell division > cell cycle organisation > sister chromatid separation > cohesin establishment > N-acetyltransferase cohesin cofactor (CTF7)
Identifier: 13.2.5.3.3
Parent bin: Cell division > cell cycle organisation > sister chromatid separation > cohesin establishment
